# RNA degradation - Microbispora hainanensis
KEGG pathway mhai03018
Organism: Microbispora hainanensis (Prokaryotes > Bacteria > Actinomycetota > Microbispora)
Genes are placed on KEGG's reference pathway by orthology. The organism may not use every step.
Class: Genetic Information Processing > Folding, sorting and degradation

[Genes]
* OHB01_39825: Rne/Rng family ribonuclease [K08300; EC 3.1.26.12]
* eno (OHB01_05185): phosphopyruvate hydratase [K01689; EC 4.2.1.11]
* OHB01_21310: polyribonucleotide nucleotidyltransferase [K00962; EC 2.7.7.8]
* OHB01_27455: DEAD/DEAH box helicase [K05592; EC 5.6.2.7]
* OHB01_30620: ATP-dependent DNA helicase [K03654; EC 5.6.2.4]
* OHB01_39000: RecQ family ATP-dependent DNA helicase [K03654; EC 5.6.2.4]
* rho (OHB01_19830): transcription termination factor Rho [K03628]
* rny (OHB01_21795): ribonuclease Y [K18682; EC 3.1.-.-]
* OHB01_21480: ribonuclease J [K12574; EC 3.1.-.-]
* dnaK (OHB01_13235): molecular chaperone DnaK [K04043]
* dnaK (OHB01_26385): molecular chaperone DnaK [K04043]
* groL (OHB01_06560): chaperonin GroEL [K04077; EC 5.6.1.7]
* groL (OHB01_16290): chaperonin GroEL [K04077; EC 5.6.1.7]
* OHB01_05485: RNA degradosome polyphosphate kinase [K00937; EC 2.7.4.1]
* OHB01_09845: CCA tRNA nucleotidyltransferase [K00974; EC 2.7.7.72, 3.1.3.-, 3.1.4.-]
